2834113.3 (emmamglass/ProbioticsAndWomensHealth), a genome-scale metabolic model of Alistipes montrealensis: subsystems with one or two reactions
The model file names no subsystems; reactions are grouped by the subsystem or pathway that their identifiers have in BiGG, VMH, KEGG or MetaCyc, so a group may be only a fragment of its pathway.
The model names genes by KEGG entries, such as aps:CFPG_122. These are probably homologs, not this organism's own genes.

1. ALAR, EC 5.1.1.1
   L-Alanine ⇌ D-Alanine  (cytosol)
   Genes: aps:CFPG_122
2. ALAALAr, EC 6.3.2.4
   ATP + 2 D-Alanine → ADP + Phosphate + Ala-Ala + H+  (cytosol)
   Genes: psl:Psta_3376 or aok:A3BBH6_28990
Subsystem: D-Alanine metabolism

1. 3-Ketolactose Hydrolase, EC 3.2.1.23
   3-Ketolactose + H2O ⇌ beta-D-Glucose + 3-Keto-beta-D-galactose  (cytosol)
   Genes: ash:AL1_22920 or lrs:PX52LOC_03356 or ash:AL1_12450 or afd:Alfi_1849 or tth:TT_P0220 or alus:STSP2_02465 or ash:AL1_10960 or tsc:TSC_c19250 or acou:A5CBH24_25340 or pmw:B2K_29645 or aok:A3BBH6_03810 or grc:GI584_08315
Subsystem: lactose degradation II

1. L-Lysine 2,3-aminomutase, EC 5.4.3.2
   L-Lysine ⇌ L-beta-Lysine  (cytosol)
   Genes: ash:AL1_22930
Subsystem: Lysine degradation

1. 5-fluoromuconolactone lactonohydrolase, EC 3.1.1.45
   5-Fluoromuconolactone + H2O ⇌ F- + 2 H+ + Maleylacetate  (cytosol)
   Genes: bgj:AWC36_19715 or dpg:DESPIGER_0862 or thc:TCCBUS3UF1_17280
2. 4-fluoromuconolactone lactonohydrolase, EC 3.1.1.45
   4-Fluoromuconolactone + H2O ⇌ 2 H+ + F- + Maleylacetate  (cytosol)
   Genes: bgj:AWC36_19715 or dpg:DESPIGER_0862 or thc:TCCBUS3UF1_17280
Subsystem: Fluorobenzoate degradation

1. N-Acetyl-D-galactosaminyl-(N-acetylneuraminyl)-D-galactosyl-D- glucosylceramide N-acetylhexosaminohydrolase, EC 3.2.1.52
   GM2 + H2O ⇌ N-Acetyl-beta-D-galactosamine + GM3  (cytosol)
   Genes: fls:GLV81_17580 or fbe:FF125_09250 or gdj:Gdia_1396 or ash:AL1_25080 or ark:D6B99_12610 or ada:A5CPEGH6_17590 or acou:A5CBH24_04260 or phe:Phep_1388 or ash:AL1_19260 or aok:A3BBH6_28020 or erm:EYR00_13265
Subsystem: Glycosphingolipid biosynthesis - ganglio series

1. (R)-Prunasin beta-D-glucohydrolase, EC 3.2.1.118
   H2O + (R)-Prunasin ⇌ Mandelonitrile + ALPHA-D-GLUCOSE  (cytosol)
   Genes: ald:GFH31_06185 or noa:BKM31_32915 or ash:AL1_11640 or pary:A4V02_09075 or parc:CI960_21530 or ash:AL1_02170 or bvs:BARVI_10635 or ash:AL1_15910
2. amygdalin beta-glucosidase, EC 3.2.1.117
   (R)-Prunasin + ALPHA-D-GLUCOSE ⇌ (R)-Amygdalin + H2O  (cytosol)
   Genes: ald:GFH31_06185 or noa:BKM31_32915 or ash:AL1_11640 or pary:A4V02_09075 or parc:CI960_21530 or ash:AL1_02170 or bvs:BARVI_10635 or ash:AL1_15910
Subsystem: Cyanoamino acid metabolism

1. Beta-D-Glucosyl-2-Coumarinate Glucohydrolase, EC 3.2.1.21
   beta-D-Glucosyl-2-coumarinate + H2O ⇌ 2-Coumarinate + beta-D-Glucose  (cytosol)
   Genes: ald:GFH31_06185 or noa:BKM31_32915 or ash:AL1_11640 or pary:A4V02_09075 or parc:CI960_21530 or ash:AL1_02170 or bvs:BARVI_10635 or ash:AL1_15910
2. S-Adenosyl-L-Methionine:Caffeoyl-Coa 3-O-Methyltransferase, EC 2.1.1.104
   5-Hydroxyferuloyl-CoA + S-Adenosyl-L-methionine ⇌ Sinapoyl-CoA + S-Adenosyl-homocysteine + H+  (cytosol)
   Genes: ash:AL1_27790
Subsystem: Phenylpropanoid biosynthesis

1. epsilon-Caprolactone lactonohydrolase, EC 3.1.1.-, 3.1.1.17
   2-Oxepanone + H2O → 6-Hydroxyhexanoate + H+  (cytosol)
   Genes: psl:Psta_4204 or lmoi:VV02_08280
Subsystem: Caprolactam degradation

1. Acrylamidase, EC 3.5.1.4
   Acrylamide + H2O → Acrylate + NH3  (cytosol)
   Genes: lagg:B0E33_10030 or vei:Veis_0353
2. rxn03799, EC 2.8.3.12
   Acetyl-CoA + Acrylate ⇌ Acrylyl-CoA + Acetate  (cytosol)
   Genes: acou:A5CBH24_21700
Subsystem: Styrene degradation

1. rxn07573, EC 1.1.1.-
   3-Oxostearoyl-CoA + NADPH + H+ ⇌ 3-Hydroxystearoyl-CoA + NADP  (cytosol)
   Genes: mcb:Mycch_5292 or phs:C2L64_18840 or hbc:AEM38_07885 or afd:Alfi_3068
Subsystem: Biosynthesis of unsaturated fatty acids

1. Cis-4,5-Dihydroxycyclohexa-1(6),2-Diene-1,2-Dicarboxylate:Nad+ Oxidoreductase, EC 1.3.1.64
   Phthalate-4,5-cis-dihydrodiol + NAD → 4,5-Dihydroxyphthalate + NADH + H+  (cytosol)
   Genes: ppsc:EHS13_03485
Subsystem: Polycyclic aromatic hydrocarbon degradation

1. Udp-N-Acetyl-D-Glucosamine:Undecaprenyl-Phosphate N-Acetyl-D-Glucosamine Phosphotransferase, EC 2.7.8.33
   Undecaprenylphosphate + UDP-N-acetylglucosamine ⇌ Undecaprenyl diphospho N-acetyl-glucosamine + UMP  (cytosol)
   Genes: ffa:FFWV33_16615 or gur:Gura_3046 or elb:VO54_03347
Subsystem: enterobacterial common antigen biosynthesis

1. 1-deoxy-1-imino-D-erythrose 4-phosphate synthase, EC 2.2.1.1
   ribose-5-phosphate + Aminofructose 6-phosphate ⇌ Iminoerythrose 4-phosphate + Sedoheptulose7-phosphate  (cytosol)
   Genes: apv:Apar_0129 or ash:AL1_25370
Subsystem: Biosynthesis of ansamycins

1. Transketolase, Putative, EC 2.2.1.1
   D-fructose-6-phosphate + Glyceraldehyde3-phosphate ⇌ D-Erythrose4-phosphate + D-Xylulose5-phosphate  (cytosol)
   Genes: apv:Apar_0129 or ash:AL1_25370
2. Sedoheptulose 1,7-Bisphosphate D-Glyceraldehyde-3-Phosphate-Lyase, EC 4.1.2.-, 4.1.2.13
   Glycerone-phosphate + D-Erythrose4-phosphate ⇌ Sedoheptulose 1,7-bisphosphate  (cytosol)
   Genes: afd:Alfi_1175 or ash:AL1_06580
Subsystem: Carbon fixation in photosynthetic organisms

1. 4-Carboxymuconolactone carboxy-lyase, EC 4.1.1.44
   4-Carboxymuconolactone + H+ → 3-oxoadipate-enol-lactone + CO2  (cytosol)
   Genes: fmi:F0R74_09860 or parc:CI960_07510 or aok:A3BBH6_28490 or vbc:C5Q97_18630
Subsystem: Benzoate degradation

1. FMNH2:NAD+ oxidoreductase, EC 1.5.1.-, 1.5.1.29, 1.5.1.39
   FMNH2 + NAD ⇌ FMN + NADH + H+  (cytosol)
   Genes: psil:PMA3_18105 or paea:R70723_27045 or dho:Dia5BBH33_16730 or epy:EpC_15110
2. FMN reductase, EC 1.5.1.-, 1.5.1.29, 1.5.1.38
   NADPH + FMN + H+ ⇌ NADP + FMNH2  (cytosol)
   Genes: grc:GI584_18350 or paea:R70723_27045 or dho:Dia5BBH33_16730 or epy:EpC_15110 or ash:AL1_21940 or mbn:Mboo_1660
Subsystem: Butirosin and neomycin biosynthesis

1. octanoyl-[acp]:protein N6-octanoyltransferase, EC 2.3.1.181
   Apoprotein + Octanoyl-ACP ⇌ Protein N6-(octanoyl)lysine + H+ + ACP  (cytosol)
   Genes: bdo:EL88_08185 or ash:AL1_16240 or pcre:NCTC12858_00622
Subsystem: Lipoic acid metabolism

1. GDPmannose:dolichyl-phosphate O-beta-D-mannosyltransferase, EC 2.4.1.83
   GDP-mannose + Dolichyl phosphate + H+ ⇌ Dolichyl phosphate D-mannose + GDP  (cytosol)
   Genes: cmp:Cha6605_2840 or mjh:JH146_0051 or ash:AL1_31450 or nmu:Nmul_A1764
2. Dolichyl-phosphate beta-glucosyltransferase, EC 2.4.1.117
   UDP-glucose + H+ + Dolichyl phosphate ⇌ Dolichyl beta-D-glucosyl phosphate + UDP  (cytosol)
   Genes: lrs:PX52LOC_01946
Subsystem: N-Glycan biosynthesis

1. Propionate--Coa Ligase, EC 6.2.1.1, 6.2.1.17
   ATP + CoA + Propionate → PPi + AMP + H+ + Propionyl-CoA  (cytosol)
   Genes: ash:AL1_32270 or rch:RUM_09930
Subsystem: beta-alanine biosynthesis II

1. R09354
   Plicamycin → 4'-keto-mithramycin + 2 H+  (cytosol)
   Genes: ag:CAK50787
Subsystem: Biosynthesis of type II polyketide products

1. Mipp1, EC 3.1.3.80
   DPG + H2O ⇌ Phosphate + 2-Phospho-D-glycerate  (cytosol)
   Genes: fmo:C4N19_07540
Subsystem: Rapoport-Luebering glycolytic shunt

1. Adenylyl-Molybdopterin:Molybdate Molybdate Transferase (Amp-Forming), EC 2.10.1.1
   Molybdate + 5'-O-{[({[(5aR,8R,9aR)-2-amino-4-oxo-6-sulfanyl-7-sulfido-3,5,5a,8,9a,10-hexahydro-4H-pyrano[3,2-g]pteridin-8-yl]methoxy}phosphinato)oxy]phosphinato}adenosine + H+ ⇌ Mo-molybdopterin + H2O + AMP  (cytosol)
   Genes: iva:Isova_2221 or aai:AARI_04680
Subsystem: molybdenum cofactor biosynthesis

1. S-Methyl-5'-Thioadenosine Amidohydrolase, EC 3.5.4.31
   H2O + H+ + 5-Methylthioadenosine ⇌ 5'-Deoxy-5'-methylthioinosine + NH3  (cytosol)
   Genes: ash:AL1_01070
Subsystem: S-methyl-5'-thioadenosine degradation III

1. Phosphonoacetate phosphonohydrolase, EC 3.11.1.2
   Fosfonet + H2O → Phosphate + Acetate + H+  (cytosol)
   Genes: smaz:LH19_15825
Subsystem: Phosphonate and phosphinate metabolism

1. D-Arabinose-5-Phosphate Aldose-Ketose-Isomerase, EC 5.3.1.13
   D-Ribulose5-phosphate ⇌ D-Arabinose5-phosphate  (cytosol)
   Genes: ash:AL1_29710
Subsystem: superpathway of (Kdo)2-lipid A biosynthesis

1. Palmitoyl-Coa Deacylase, EC 3.1.2.2, 3.1.2.22
   H2O + Palmitoyl-CoA → CoA + H+ + Palmitate  (cytosol)
   Genes: vbc:C5Q97_20690
Subsystem: Fatty acid elongation

1. Plasmenylethanolamine ethanolamine phosphohydrolase, EC 3.1.4.3
   Plasmenylethanolamine + H2O ⇌ 1-Alkenyl-2-acylglycerol + H+ + Phosphoethanolamine  (cytosol)
   Genes: cai:Caci_7366
2. R07385, EC 3.1.4.4
   H2O + Plasmenylethanolamine ⇌ 2-Acyl-1-(1-alkenyl)-sn-glycero-3-phosphate + H+ + Aminoethanol  (cytosol)
   Genes: ppul:RO07_21795
Subsystem: Ether lipid metabolism

1. Pyruvate Dehydrogenase, EC 1.2.1.-, 1.2.1.M10, 1.2.4.1
   NAD + CoA + Pyruvate ⇌ NADH + CO2 + Acetyl-CoA  (cytosol)
   Genes: ash:AL1_07060
Subsystem: pyruvate fermentation to acetate and lactate I

1. 2-Oxoglutarate dehydrogenase complex, EC 1.2.1.M9, 1.2.4.2, 1.8.1.4
   NAD + CoA + 2-Oxoglutarate ⇌ NADH + CO2 + Succinyl-CoA  (cytosol)
   Genes: ash:AL1_07060
Subsystem: superpathway of cytosolic glycolysis (plants), pyruvate dehydrogenase and TCA cycle

1. O3-Acetyl-L-serine acetate-lyase (adding hydrogen sulfide), EC 2.5.1.47
   O-Acetyl-L-serine + Selenide ⇌ Selenocysteine + Acetate  (cytosol)
   Genes: pfla:Pflav_073950
Subsystem: superpathway of seleno-compound metabolism

1. Alcohol:Nad+ Oxidoreductase, EC 1.1.1.1
   (2-Naphthyl)methanol + NAD ⇌ 2-Naphthaldehyde + NADH + H+  (cytosol)
   Genes: mmp:MMP0802
2. 1-Hydroxymethylnaphthalene:Nad+ Oxidoreductase, EC 1.1.1.1
   1-Naphthalenemethanol + NAD ⇌ 1-Naphthaldehyde + NADH + H+  (cytosol)
   Genes: mmp:MMP0802
Subsystem: Naphthalene degradation

1. Retinol Dehydrogenase, EC 1.1.1.1, 1.1.1.105
   Retinol + NAD ⇌ Retinal + NADH + H+  (cytosol)
   Genes: mmp:MMP0802
Subsystem: Retinol metabolism

1. beta-D-glucuronoside glucuronosohydrolase, EC 3.2.1.31
   Luteolin 7-O-[beta-D-glucuronosyl-(1->2)-beta-D-glucuronide]-4'-O-beta-D- glucuronide + H2O ⇌ Luteolin 7-O-beta-D-diglucuronide + beta-D-Glucuronic acid  (cytosol)
   Genes: ash:AL1_15860
Subsystem: Flavone and flavonol biosynthesis

1. Cmp-3-Deoxy-D-Manno-Oct-2-Ulosonate:(Kdo)2-Lipid Iva 3-Deoxy-D-Manno-Oct-2-Ulosonate Transferase [(2->8) Glycosidic Bond-Forming], EC 2.4.99.14
   CMP-KDO + kdo2-lipid iva ⇌ Kdo3-lipid IVA + CMP + H+  (cytosol)
   Genes: aok:A3BBH6_21780
Subsystem: Kdo transfer to lipid IVA III (Chlamydia)

1. RXN-8926
   Isobutyryl-CoA + 3 H2O + H+ + 2 Malonyl-acyl-carrierprotein- ⇌ (E)-8-methyl-6-nonenoate + 4 O2 + CoA + 2 ACP  (cytosol)
2. rxn41088_c
   9 NADPH + 8 H+ + Isobutyryl-CoA + 2 Malonyl-acyl-carrierprotein- ⇌ 5 H2O + 9 NADP + CoA + 2 ACP + (E)-8-methyl-6-nonenoate  (cytosol)
Subsystem: capsaicin biosynthesis

1. L-Aspartate-4-Semialdehyde Hydro-Lyase (Adding Pyruvate And Cyclizing), EC 4.2.1.52
   Pyruvate + L-Aspartate4-semialdehyde → Dihydrodipicolinate + 2 H2O + H+  (cytosol)
Subsystem: L-lysine biosynthesis I

1. NITROGENASE-RXN, EC 1.18.6.1
   8 Reduced-ferredoxins + 16 H2O + 16 ATP + N2 ⇌ 8 Oxidized-ferredoxins + 16 ADP + 16 Phosphate + 2 NH3 + 6 H+ + H2  (cytosol)
Subsystem: nitrogen fixation I (ferredoxin)

1. R09996
   2 NO ⇌ O2 + N2  (cytosol)
Subsystem: nitrite-dependent anaerobic methane oxidation

1. Reduced Flavodoxin:Dinitrogen Oxidoreductase (Atp-Hydrolysing), EC 1.19.6.1
   6 Reduced-flavodoxins + H2O + ATP + 7 H+ + N2 ⇌ 6 Oxidized-flavodoxins + ADP + Phosphate + 2 NH3  (cytosol)
Subsystem: nitrogen fixation II (flavodoxin)

1. RXN-9458.ce
   2 Fe2+ [extracellular] ⇌ 2 Fe2+ [cytosol]
Subsystem: iron reduction and absorption

1. rxn41427_c, EC 2.8.1.m
   3 H+ + H2S + L-Aspartate4-semialdehyde + 2 Reduced-ferredoxins ⇌ H2O + Homocysteine + 2 Oxidized-ferredoxins  (cytosol)
Subsystem: L-methionine biosynthesis IV (archaea)

1. D-glucose transport in via proton symport
   D-Glucose [extracellular] + H+ [extracellular] ⇌ D-Glucose [cytosol] + H+ [cytosol]
Subsystem: 1,3-propanediol biosynthesis (engineered)